# Cationic antimicrobial peptide (CAMP) resistance - Streptomyces tubercidicus
KEGG pathway stud01503
Organism: Streptomyces tubercidicus (Prokaryotes > Bacteria > Actinomycetota > Streptomyces)
Projected from a reference pathway through KEGG orthologs, so not all of it need apply to this organism.
Class: Human Diseases > Drug resistance: antimicrobial

Cationic antimicrobial peptides (CAMPs) play an important role in host defense against microbial infection and are key components of the innate immune response. These are found among all classes of life ranging from prokaryotes to humans. In addition to the natural peptides, thousands of synthetic variants have been produced. CAMPs weaken the integrity of the bacterial inner and outer membranes and subsequently kill bacterial cells. On the other hand, bacteria have developed a number of mechanisms against CAMPs. These resistance mechanisms include decreased affinity to CAMPs by substitution of anionic cell surface constituents with cationic molecules; biosynthesis and crosslinking of cell envelope components; external trapping mechanisms that bind or neutralize the CAMPs by direct secretion of proteins, or the release of CAMPs binding molecules from the host cell surface; membrane efflux pumps; and production of peptidases.

Genes:
STRTU_005033: N-acetylmuramoyl-L-alanine amidase [K01448; EC 3.5.1.28]
STRTU_003543: peptidylprolyl isomerase [K03767; EC 5.2.1.8]
